Sopen09g006600 targets
Solanum pennellii, PlantRegMap

Method: promoter scan with the factor's binding motif, no further support

Genes with the motif in their promoter (251):
Sopen07g018490 Sopen09g023190 Sopen07g019730 Sopen12g032070 Sopen04g025770 Sopen06g032460 Sopen12g003020 Sopen01g044480 Sopen06g025240 Sopen09g011510 Sopen06g034820 Sopen03g033310 Sopen12g020970 Sopen07g028090 Sopen04g021480 Sopen03g039090 Sopen01g009180 Sopen09g004620 Sopen03g024260 Sopen08g018180 Sopen11g028090 Sopen04g015010 Sopen03g002880 Sopen07g007980 Sopen08g026040
Sopen05g026610 Sopen08g011370 Sopen08g011520 Sopen06g003010 Sopen02g010930 Sopen09g017330 Sopen03g008880 Sopen02g005570 Sopen02g009310 Sopen03g036550 Sopen04g008320 Sopen12g010240 Sopen12g005750 Sopen10g011600 Sopen02g031610 Sopen00g006550 Sopen10g006610 Sopen03g032090 Sopen12g016270 Sopen01g039940 Sopen00g001390 Sopen01g032500 Sopen07g033690 Sopen03g033360 Sopen06g012880
Sopen02g005840 Sopen07g005080 Sopen05g030090 Sopen03g026990 Sopen05g031990 Sopen02g004750 Sopen11g011890 Sopen02g033540 Sopen10g033050 Sopen08g025430 Sopen06g019160 Sopen10g015530 Sopen08g023420 Sopen01g015670 Sopen03g016060 Sopen04g001890 Sopen06g012650 Sopen06g022280 Sopen11g001890 Sopen07g002750 Sopen04g002400 Sopen03g030580 Sopen02g036350 Sopen01g029250 Sopen09g008430
Sopen01g024840 Sopen01g051940 Sopen08g015970 Sopen03g041220 Sopen05g020820 Sopen12g005280 Sopen07g023020 Sopen05g030530 Sopen11g013000 Sopen02g034890 Sopen07g030320 Sopen12g010230 Sopen06g011290 Sopen05g029380 Sopen10g020620 Sopen07g015160 Sopen04g026440 Sopen05g010990 Sopen12g029810 Sopen02g037360 Sopen03g033300 Sopen06g016450 Sopen08g023710 Sopen12g014190 Sopen07g021860
Sopen06g026430 Sopen06g013680 Sopen00g013610 Sopen06g031980 Sopen03g023710 Sopen04g034760 Sopen03g032640 Sopen07g017440 Sopen02g033030 Sopen11g009840 Sopen10g034780 Sopen10g005320 Sopen07g030140 Sopen05g027530 Sopen12g032520 Sopen04g028800 Sopen10g004080 Sopen07g021110 Sopen07g026390 Sopen09g005800 Sopen11g010290 Sopen04g031600 Sopen08g018300 Sopen09g004410 Sopen02g034740
Sopen09g034010 Sopen10g026170 Sopen05g011570 Sopen07g024100 Sopen12g020550 Sopen05g020240 Sopen04g026280 Sopen02g032520 Sopen01g050580 Sopen05g002300 Sopen01g038340 Sopen11g008410 Sopen07g024540 Sopen12g003100 Sopen01g051780 Sopen12g011680 Sopen06g029550 Sopen03g014990 Sopen06g010770 Sopen02g023130 Sopen03g040690 Sopen02g017380 Sopen10g003690 Sopen05g011190 Sopen02g014190
Sopen09g033430 Sopen03g030610 Sopen12g018380 Sopen01g017410 Sopen04g034480 Sopen09g005550 Sopen09g015050 Sopen06g021560 Sopen07g010480 Sopen04g029700 Sopen09g001840 Sopen05g034520 Sopen08g023410 Sopen07g008510 Sopen05g014830 Sopen01g034420 Sopen12g008090 Sopen06g016750 Sopen04g012440 Sopen02g020710 Sopen10g024370 Sopen08g030220 Sopen12g016060 Sopen06g030220 Sopen03g027330
Sopen04g003850 Sopen10g011150 Sopen02g029780 Sopen08g005580 Sopen03g014670 Sopen04g003220 Sopen10g028850 Sopen06g009340 Sopen09g031070 Sopen06g018330 Sopen01g004530 Sopen11g025530 Sopen01g028860 Sopen05g016900 Sopen02g006730 Sopen04g020120 Sopen04g033580 Sopen11g016170 Sopen01g026700 Sopen04g010080 Sopen09g023520 Sopen04g015670 Sopen08g015210 Sopen02g018620 Sopen05g002390
Sopen03g039910 Sopen08g031470 Sopen10g020990 Sopen05g004990 Sopen11g030680 Sopen02g002500 Sopen07g022950 Sopen04g036130 Sopen03g002530 Sopen05g008220 Sopen01g026220 Sopen09g001520 Sopen06g029760 Sopen09g013990 Sopen12g018820 Sopen01g002910 Sopen08g004980 Sopen05g002490 Sopen03g013180 Sopen06g021910 Sopen01g010110 Sopen04g025700 Sopen04g024970 Sopen12g006250 Sopen05g002500
Sopen08g025740 Sopen08g023000 Sopen04g031670 Sopen07g029340 Sopen06g015140 Sopen08g022990 Sopen10g034040 Sopen09g022550 Sopen10g003450 Sopen03g040770 Sopen09g028590 Sopen12g018320 Sopen03g032400 Sopen12g027650 Sopen01g029650 Sopen09g027890 Sopen07g022170 Sopen02g018970 Sopen07g003800 Sopen06g008660 Sopen10g016040 Sopen06g026600 Sopen12g031190 Sopen01g046930 Sopen04g025370
Sopen01g027590
